Pathway: Carbon fixation pathways in prokaryotes - Pseudomonas nitroreducens
KEGG pathway pnt00720
Organism: Pseudomonas nitroreducens (Prokaryotes > Bacteria > other Gammaproteobacteria > Pseudomonas)
Derived from the reference map by orthology, which does not show that the pathway is active here.
Class: Metabolism > Energy metabolism

Carbon fixation is an important pathway for autotrophs living in various environments. Plants and cyanobacteria fix CO2 as organic compounds using solar energy mainly by the reductive pentose phosphate cycle (also called Calvin cycle, Calvin-Benson cycle, or Calvin-Benson-Bassham cycle). There are, at least, five additional carbon fixation pathways known to exist in autotrophic bacteria and archaea, which differ in reducing compounds, energy source, and oxygen sensitivity of enzymes. (i) The reductive citric acid cycle (Arnon-Buchanan cycle) is found in microaerophiles and anaerobes, such as green sulfur bacteria. In one complete turn of this cycle, four molecules of CO2 are fixed by the enzymes that are sensitive to oxygen, resulting in the production of one molecule of oxaloacetate, which is itself an intermediate of the cycle. (ii) The reductive acetyl-CoA pathway (Wood-Ljungdahl pathway) is found in strictly anaerobic bacteria and archaea (Proteobacteria, Planctomycetes, Spirochaetes, and Euryarchaeota), some of which are methane-forming. A bifunctional enzyme, carbon monoxide dehydrogenase/acetyl-CoA synthase, catalyzes the reactions from CO2 to CO and from CO2 to a methyl group, and then to generate acetyl-CoA. (iii) The 3-hydroxypropionate bicycle is found in some green non-sulphur bacteria of the family Chloroflexaceae. In one complete turn of this bicycle, three molecules of bicarbonate are converted into one molecule of pyruvate. In addition, this bicycle provides the secondary benefit of useful intermediates for biosynthesis: acetyl-CoA, glyoxylate, and succinyl-CoA. (iv) The hydroxypropionate-hydroxybutyrate cycle is found in aerobic Crenarchaeota, Acidianus, Metallosphaera, and Sulfolobales. Some of the intermediates and the carboxylation reactions are the same as in the 3-hydroxypropionate bicycle. One complete turn of this cycle generates two molecules of acetyl-CoA, one of which is reutilized in the the cycle and the other is removed for cell material biosynthesis. (v) The dicarboxylate-hydroxybutyrate cycle was named after its intermediates: succinate (a kind of dicarboxylate) and hydroxybutyrate. This cycle has been found only in Ignicoccus hospitals, a strictly anaerobic hyperthermophilic archaea. Recent genome study suggests that this cycle may exist in Desulfurococcales (to which Ignicoccus belongs) and Thermoproteales (a taxon close to the origin of archaea). The first half of the cycle, from acetyl-CoA to succinate-CoA, corresponds to the reductive citric acid cycle and the latter half of the cycle, from succinate-CoA to two molecules of acetyl-CoA, corresponds to the hydroxypropionate-hydroxybutyrate cycle.

Phosphate acetyltransferase-acetate kinase pathway, acetyl-CoA => acetate (module M00579, complete in this genome)
Step 1: Acetyl-CoA <=> Acetyl phosphate. Acetyl-CoA + Orthophosphate <=> CoA + Acetyl phosphate (R00230, EC 2.3.1.8). Catalysed by phosphate acetyltransferase: pta (G5B91_26560).
Step 2: Acetyl phosphate <=> Acetate. ATP + Acetate <=> ADP + Acetyl phosphate (R00315, EC 2.7.2.1). Catalysed by acetate kinase: G5B91_26555.

Reductive citrate cycle (Arnon-Buchanan cycle) (module M00173, partly present)
Step 1: Acetyl-CoA => Pyruvate. Reaction R01196 or R10866. No gene is listed for this step.
Step 2: Pyruvate => Phosphoenolpyruvate. ATP + Pyruvate + H2O <=> AMP + Phosphoenolpyruvate + Orthophosphate (R00199, EC 2.7.9.2). Catalysed by pyruvate, water dikinase: ppsA (G5B91_11875).
Step 3: Phosphoenolpyruvate => Oxaloacetate. Orthophosphate + Oxaloacetate <=> H2O + Phosphoenolpyruvate + CO2 (R00345, EC 4.1.1.31). Catalysed by phosphoenolpyruvate carboxylase: ppc (G5B91_09075).
* Alternative to steps 2-3: Pyruvate => Oxaloacetate. ATP + Pyruvate + HCO3- <=> ADP + Orthophosphate + Oxaloacetate (R00344, EC 6.4.1.1). Catalysed by pyruvate carboxylase subunit A: G5B91_31935; pyruvate carboxylase subunit B: oadA (G5B91_31930).
Step 4: Oxaloacetate => (S)-Malate. Reaction R00342. No gene is listed for this step.
Step 5: (S)-Malate <=> Fumarate. (S)-Malate <=> Fumarate + H2O (R01082, EC 4.2.1.2). Catalysed by fumarate hydratase, class I: G5B91_26870; fumarate hydratase, class II: G5B91_05800, G5B91_09920.
Step 6: Fumarate <=> Succinate. Quinone + Succinate <=> Hydroquinone + Fumarate (R02164, EC 1.3.5.1). Catalysed by succinate dehydrogenase flavoprotein subunit: G5B91_13500; succinate dehydrogenase iron-sulfur subunit: G5B91_13505; succinate dehydrogenase cytochrome b subunit: sdhC (G5B91_13490); succinate dehydrogenase membrane anchor subunit: sdhD (G5B91_13495).
Step 7: Succinate => Succinyl-CoA. ATP + Succinate + CoA <=> ADP + Orthophosphate + Succinyl-CoA (R00405, EC 6.2.1.5). Catalysed by succinyl-CoA synthetase alpha subunit: sucD (G5B91_13530), sucD (G5B91_34345); succinyl-CoA synthetase beta subunit: sucC (G5B91_13525).
Step 8: Succinyl-CoA => 2-Oxoglutarate. Reaction R01197. No gene is listed for this step.
Step 9: 2-Oxoglutarate => Isocitrate. Isocitrate + NADP+ <=> 2-Oxoglutarate + CO2 + NADPH + H+ (R00267, EC 1.1.1.42). Catalysed by isocitrate dehydrogenase: icd (G5B91_18275), G5B91_18280.
Step 10: Isocitrate => cis-Aconitate. Isocitrate <=> cis-Aconitate + H2O (R01900, EC 4.2.1.3). Catalysed by aconitate hydratase: acnA (G5B91_20295); aconitate hydratase 2 / 2-methylisocitrate dehydratase: acnB (G5B91_11965).
Step 11: cis-Aconitate => Citrate. Citrate <=> cis-Aconitate + H2O (R01325, EC 4.2.1.3). Catalysed by aconitate hydratase: acnA; aconitate hydratase 2 / 2-methylisocitrate dehydratase: acnB.
Step 12: Citrate => (3S)-Citryl-CoA. Reaction R01322. No gene is listed for this step.
Step 13: (3S)-Citryl-CoA => Oxaloacetate + Acetyl-CoA. Reaction R00354. No gene is listed for this step.

Further reactions
* Acetyl-CoA => Malonyl-CoA. ATP + Acetyl-CoA + HCO3- <=> ADP + Orthophosphate + Malonyl-CoA (R00742, EC 6.4.1.2). Catalysed by acetyl-CoA carboxylase, biotin carboxylase subunit: accC (G5B91_28990); acetyl-CoA carboxylase carboxyl transferase subunit alpha: accA (G5B91_09395); acetyl-CoA carboxylase carboxyl transferase subunit beta: G5B91_22465; acetyl-CoA carboxylase biotin carboxyl carrier protein: G5B91_28985.
* Acetoacetyl-CoA => Acetyl-CoA. 2 Acetyl-CoA <=> CoA + Acetoacetyl-CoA (R00238, EC 2.3.1.9). Catalysed by acetyl-CoA C-acetyltransferase: G5B91_07220, G5B91_11700, G5B91_13250, G5B91_15050, G5B91_17125, G5B91_26620, G5B91_28055, G5B91_28660.
* 10-Formyltetrahydrofolate => 5,10-Methenyltetrahydrofolate. 5,10-Methenyltetrahydrofolate + H2O <=> 10-Formyltetrahydrofolate + H+ (R01655, EC 3.5.4.9). Catalysed by methylenetetrahydrofolate dehydrogenase (NADP+) / methenyltetrahydrofolate cyclohydrolase: folD (G5B91_12010).
* 5,10-Methenyltetrahydrofolate => 5,10-Methylenetetrahydrofolate. 5,10-Methylenetetrahydrofolate + NADP+ <=> 5,10-Methenyltetrahydrofolate + NADPH (R01220, EC 1.5.1.5). Catalysed by methylenetetrahydrofolate dehydrogenase (NADP+) / methenyltetrahydrofolate cyclohydrolase: folD.
* 5,10-Methylenetetrahydrofolate => 5-Methyltetrahydrofolate. 5-Methyltetrahydrofolate + NAD+ <=> 5,10-Methylenetetrahydrofolate + NADH + H+ (R07168, EC 1.5.1.54). Catalysed by methylenetetrahydrofolate reductase (NADH): metF (G5B91_30075).
* Acetate => Acetyl-CoA. ATP + Acetate + CoA <=> AMP + Diphosphate + Acetyl-CoA (R00235, EC 6.2.1.1). Catalysed by acetyl-CoA synthetase: G5B91_13240, acs (G5B91_23395), acs (G5B91_28045).

Modules complete in this genome
* Phosphate acetyltransferase-acetate kinase pathway, acetyl-CoA => acetate (M00579)
